N-acetylmuramate degradation in Bryocella elongata

Class: Amino-sugar metabolism. Proteins placed by automatic annotation (unreviewed entries).

Member: N-acetylmuramic acid 6-phosphate etherase (EC 4.2.1.126). Genes: murQ (SAMN05421819_0399, A0A1H5SY28), murQ (SAMN05421819_3707, A0A1H6BHQ7)
  N-acetyl-D-muramate 6-phosphate + H2O = N-acetyl-D-glucosamine 6-phosphate + (R)-lactate [RHEA:26410]
